Pathway: Vitamin B6 metabolism - Ectopseudomonas alcaliphila
KEGG pathway pall00750
Organism: Ectopseudomonas alcaliphila (Prokaryotes > Bacteria > other Gammaproteobacteria > Ectopseudomonas)
Derived from the reference map by orthology, which does not show that the pathway is active here.
Class: Metabolism > Metabolism of cofactors and vitamins

Pyridoxal phosphate biosynthesis, erythrose-4P => pyridoxal-P (module M00124, complete in this genome)
Step 1: D-Erythrose 4-phosphate <=> 4-Phospho-D-erythronate. D-Erythrose 4-phosphate + NAD+ + H2O <=> 4-Phospho-D-erythronate + NADH + H+ (R01825, EC 1.2.1.72). Catalysed by D-erythrose 4-phosphate dehydrogenase: UYA_02055.
Step 2: 4-Phospho-D-erythronate <=> 2-Oxo-3-hydroxy-4-phosphobutanoate. 4-Phospho-D-erythronate + NAD+ <=> 2-Oxo-3-hydroxy-4-phosphobutanoate + NADH + H+ (R04210, EC 1.1.1.290). Catalysed by erythronate-4-phosphate dehydrogenase: UYA_14435.
Step 3: 2-Oxo-3-hydroxy-4-phosphobutanoate <=> O-Phospho-4-hydroxy-L-threonine. O-Phospho-4-hydroxy-L-threonine + 2-Oxoglutarate <=> 2-Oxo-3-hydroxy-4-phosphobutanoate + L-Glutamate (R05085, EC 2.6.1.52). Catalysed by phosphoserine aminotransferase: UYA_09885.
Step 4: O-Phospho-4-hydroxy-L-threonine => 2-Amino-3-oxo-4-phosphonooxybutyrate. O-Phospho-4-hydroxy-L-threonine + NAD+ <=> 2-Amino-3-oxo-4-phosphonooxybutyrate + NADH + H+ (R05681, EC 1.1.1.262). Catalysed by 4-hydroxythreonine-4-phosphate dehydrogenase: UYA_21130.
Step 5: 2-Amino-3-oxo-4-phosphonooxybutyrate => 3-Amino-2-oxopropyl phosphate. 2-Amino-3-oxo-4-phosphonooxybutyrate <=> 3-Amino-2-oxopropyl phosphate + CO2 (R07406, EC 1.1.1.262). Catalysed by 4-hydroxythreonine-4-phosphate dehydrogenase: UYA_21130.
Step 6: 3-Amino-2-oxopropyl phosphate => Pyridoxine phosphate. 3-Amino-2-oxopropyl phosphate + 1-Deoxy-D-xylulose 5-phosphate <=> Pyridoxine phosphate + Orthophosphate + 2 H2O (R05838, EC 2.6.99.2). Catalysed by pyridoxine 5-phosphate synthase: UYA_07735.
Step 7: Pyridoxine phosphate => Pyridoxal phosphate. Pyridoxine phosphate + Oxygen <=> Hydrogen peroxide + Pyridoxal phosphate (R00278, EC 1.4.3.5). Catalysed by pyridoxamine 5'-phosphate oxidase: UYA_07530.

Further reactions
* O-Phospho-4-hydroxy-L-threonine => 4-Hydroxy-L-threonine. O-Phospho-4-hydroxy-L-threonine + H2O <=> 4-Hydroxy-L-threonine + Orthophosphate (R05086, EC 4.2.3.1). Catalysed by threonine synthase: UYA_17810.
* Pyridoxal => Pyridoxal phosphate. ATP + Pyridoxal <=> ADP + Pyridoxal phosphate (R00174, EC 2.7.1.35). Catalysed by pyridoxine kinase: UYA_13665.
* Pyridoxine <=> Pyridoxal. Pyridoxine + Oxygen <=> Pyridoxal + Hydrogen peroxide (R01711, EC 1.4.3.5). Catalysed by pyridoxamine 5'-phosphate oxidase: UYA_07530.
* Pyridoxine => Pyridoxine phosphate. ATP + Pyridoxine <=> ADP + Pyridoxine phosphate (R01909, EC 2.7.1.35). Catalysed by pyridoxine kinase: UYA_13665.
* Pyridoxamine phosphate => Pyridoxal phosphate. Pyridoxamine phosphate + H2O + Oxygen <=> Pyridoxal phosphate + Ammonia + Hydrogen peroxide (R00277, EC 1.4.3.5). Catalysed by pyridoxamine 5'-phosphate oxidase: UYA_07530.
* Pyridoxamine <=> Pyridoxal. Pyridoxamine + H2O + Oxygen <=> Pyridoxal + Ammonia + Hydrogen peroxide (R01710, EC 1.4.3.5). Catalysed by pyridoxamine 5'-phosphate oxidase: UYA_07530.
* Pyridoxamine => Pyridoxamine phosphate. ATP + Pyridoxamine <=> ADP + Pyridoxamine phosphate (R02493, EC 2.7.1.35). Catalysed by pyridoxine kinase: UYA_13665.

Modules complete in this genome
* Pyridoxal phosphate biosynthesis, erythrose-4P => pyridoxal-P (M00124)
